A KEGG organism pathway
Organism: Sulfurimonas paralvinellae (Prokaryotes > Bacteria > Campylobacterota > Sulfurimonas)
The steps and any description are KEGG's general ones. This genome's genes are matched to them by orthology.

Reaction sequence 1 (genes listed for only part of it):
1. GTP => 2,5-Diamino-6-(5-phospho-D-ribosylamino)pyrimidin-4(3H)-one. GTP + 4 H2O <=> Formate + 2,5-Diamino-6-(5-phospho-D-ribosylamino)pyrimidin-4(3H)-one + 2 Orthophosphate (R00425, EC 3.5.4.25). Catalysed by GTP cyclohydrolase II: ribA (FM071_01485); 3,4-dihydroxy 2-butanone 4-phosphate synthase / GTP cyclohydrolase II: FM071_05805.
2. 2,5-Diamino-6-(5-phospho-D-ribosylamino)pyrimidin-4(3H)-one => 5-Amino-6-(5'-phosphoribosylamino)uracil. 2,5-Diamino-6-(5-phospho-D-ribosylamino)pyrimidin-4(3H)-one + H2O <=> 5-Amino-6-(5'-phosphoribosylamino)uracil + Ammonia (R03459, EC 3.5.4.26). Catalysed by diaminohydroxyphosphoribosylaminopyrimidine deaminase / 5-amino-6-(5-phosphoribosylamino)uracil reductase: ribD (FM071_02855).
3. 5-Amino-6-(5'-phosphoribosylamino)uracil => 5-Amino-6-(5'-phospho-D-ribitylamino)uracil. 5-Amino-6-(5'-phospho-D-ribitylamino)uracil + NADP+ <=> 5-Amino-6-(5'-phosphoribosylamino)uracil + NADPH + H+ (R03458, EC 1.1.1.193). Catalysed by diaminohydroxyphosphoribosylaminopyrimidine deaminase / 5-amino-6-(5-phosphoribosylamino)uracil reductase: ribD.
4. 5-Amino-6-(5'-phospho-D-ribitylamino)uracil => 5-Amino-6-(1-D-ribitylamino)uracil. Reaction R07280. No gene is listed for this step.
5. New starting compound: D-Ribulose 5-phosphate => L-3,4-Dihydroxybutan-2-one 4-phosphate. D-Ribulose 5-phosphate <=> L-3,4-Dihydroxybutan-2-one 4-phosphate + Formate (R07281, EC 4.1.99.12). Catalysed by 3,4-dihydroxy 2-butanone 4-phosphate synthase / GTP cyclohydrolase II: FM071_05805.
6. 5-Amino-6-(1-D-ribitylamino)uracil + L-3,4-Dihydroxybutan-2-one 4-phosphate => 6,7-Dimethyl-8-(D-ribityl)lumazine. 5-Amino-6-(1-D-ribitylamino)uracil + L-3,4-Dihydroxybutan-2-one 4-phosphate <=> 6,7-Dimethyl-8-(D-ribityl)lumazine + 2 H2O + Orthophosphate (R04457, EC 2.5.1.78). Catalysed by 6,7-dimethyl-8-ribityllumazine synthase: FM071_01560.
7. 6,7-Dimethyl-8-(D-ribityl)lumazine => Riboflavin. 2 6,7-Dimethyl-8-(D-ribityl)lumazine <=> Riboflavin + 5-Amino-6-(1-D-ribitylamino)uracil (R00066, EC 2.5.1.9). Catalysed by riboflavin synthase: ribE (FM071_09255).
8. Riboflavin => FMN. ATP + Riboflavin <=> ADP + FMN (R00549, EC 2.7.1.26). Catalysed by riboflavin kinase / FMN adenylyltransferase: FM071_03740.
9. FMN => FAD. ATP + FMN <=> Diphosphate + FAD (R00161, EC 2.7.7.2). Catalysed by riboflavin kinase / FMN adenylyltransferase: FM071_03740.

Further reactions:
Reduced FMN => Dimethylbenzimidazole. Reduced FMN + Oxygen <=> Dimethylbenzimidazole + D-Erythrose 4-phosphate + H2O (R09083, EC 1.13.11.79). Catalysed by 5,6-dimethylbenzimidazole synthase: bluB (FM071_05130).
Dimethylallyl phosphate + Reduced FMN => Prenylated FMNH2. Dimethylallyl phosphate + Reduced FMN <=> Prenylated FMNH2 + Orthophosphate (R11225, EC 2.5.1.129). Catalysed by flavin prenyltransferase: FM071_05250.

The pathway described above: Riboflavin metabolism - Sulfurimonas paralvinellae
KEGG pathway spal00740
Class: Metabolism > Metabolism of cofactors and vitamins

Modules complete in this genome:
Riboflavin biosynthesis, plants and bacteria, GTP => riboflavin/FMN/FAD (M00125)
